Hexose metabolism in Caballeronia insecticola

Class: Carbohydrate metabolism. Proteins placed by automatic annotation (unreviewed entries).

Member: aldose 1-epimerase (EC 5.1.3.3). Genes: galM (BRPE64_DCDS02720, R4WRC0)
  alpha-D-glucose = beta-D-glucose [RHEA:10264]
